Pentose phosphate pathway in Ferrimonas marina

Class: Carbohydrate degradation. Proteins placed by automatic annotation (unreviewed entries).

Sub-pathway: D-ribose 5-phosphate from D-ribulose 5-phosphate (non-oxidative stage)
Step 1 of 1: ribose-5-phosphate isomerase (EC 5.3.1.6). Genes: rpiA (SAMN02745129_2848, A0A1M5VMD3)
  aldehydo-D-ribose 5-phosphate = D-ribulose 5-phosphate [RHEA:14657]

Sub-pathway: D-glyceraldehyde 3-phosphate and beta-D-fructose 6-phosphate from D-ribose 5-phosphate and D-xylulose 5-phosphate (non-oxidative stage)
Step 2 of 3: transaldolase (EC 2.2.1.2). Genes: tal (SAMN02745129_3047, A0A1M5VX58)
  D-sedoheptulose 7-phosphate + D-glyceraldehyde 3-phosphate = D-erythrose 4-phosphate + beta-D-fructose 6-phosphate [RHEA:17053]

Sub-pathway: D-ribulose 5-phosphate from D-glucose 6-phosphate (oxidative stage)
Step 1 of 3: glucose-6-phosphate dehydrogenase (NADP(+)) (EC 1.1.1.49); glucose-6-phosphate dehydrogenase [NAD(P)(+)] (EC 1.1.1.363). Genes: zwf (SAMN02745129_0911, A0A1M5N6E1)
  D-glucose 6-phosphate + NADP(+) = 6-phospho-D-glucono-1,5-lactone + NADPH + H(+) [RHEA:15841]
Step 2 of 3: 6-phosphogluconolactonase (EC 3.1.1.31). Genes: pgl (SAMN02745129_0912, A0A1M5N678)
  6-phospho-D-glucono-1,5-lactone + H2O = 6-phospho-D-gluconate + H(+) [RHEA:12556]
Step 3 of 3: phosphogluconate dehydrogenase (NADP(+)-dependent, decarboxylating) (EC 1.1.1.44). Genes: SAMN02745129_1012 (A0A1M5NEU7), SAMN02745129_3203 (A0A1M5X4M4)
  6-phospho-D-gluconate + NADP(+) = D-ribulose 5-phosphate + CO2 + NADPH [RHEA:10116]
